Organism: Flavimobilis marinus. Proteins placed by automatic annotation (unreviewed entries).

Member: glycine hydroxymethyltransferase (EC 2.1.2.1). Genes: glyA (SAMN04488035_0528, A0A1I2DEM2)
  (6R)-5,10-methylene-5,6,7,8-tetrahydrofolate + glycine + H2O = (6S)-5,6,7,8-tetrahydrofolate + L-serine [RHEA:15481]
Member: methylenetetrahydrofolate reductase (NADH) (EC 1.5.1.54); methylenetetrahydrofolate reductase [NAD(P)H] (EC 1.5.1.20). Genes: SAMN04488035_2656 (A0A1I2I0L7)
  (6S)-5-methyl-5,6,7,8-tetrahydrofolate + NAD(+) = (6R)-5,10-methylene-5,6,7,8-tetrahydrofolate + NADH + H(+) [RHEA:19821]
Member: methenyltetrahydrofolate cyclohydrolase (EC 3.5.4.9); methylenetetrahydrofolate dehydrogenase (NADP(+)) (EC 1.5.1.5). Genes: folD (SAMN04488035_0529, A0A1I2DF39)
  (6R)-5,10-methenyltetrahydrofolate + H2O = (6R)-10-formyltetrahydrofolate + H(+) [RHEA:23700]
  (6R)-5,10-methylene-5,6,7,8-tetrahydrofolate + NADP(+) = (6R)-5,10-methenyltetrahydrofolate + NADPH [RHEA:22812]

Pathway: tetrahydrofolate interconversion (one-carbon metabolism) in Flavimobilis marinus.
